Organism: Terribacillus halophilus. Proteins placed by automatic annotation (unreviewed entries).

Sub-pathway: 5-phospho-alpha-D-ribose 1-diphosphate from D-ribose 5-phosphate (route I)
Step 1 of 1: ribose-phosphate diphosphokinase (EC 2.7.6.1). Genes: prs (SAMN05421663_11728, A0A1G6WLY4)
  D-ribose 5-phosphate + ATP = 5-phospho-alpha-D-ribose 1-diphosphate + AMP + H(+) [RHEA:15609]

Not placed at a step:
Member: phosphopentomutase (EC 5.4.2.7). Genes: deoB (SAMN05421663_11132, A0A1G6UW08)
  alpha-D-ribose 1-phosphate = D-ribose 5-phosphate [RHEA:18793]
  2-deoxy-alpha-D-ribose 1-phosphate = 2-deoxy-D-ribose 5-phosphate [RHEA:27658]

Pathway: 5-phospho-alpha-D-ribose 1-diphosphate biosynthesis (metabolic intermediate biosynthesis) in Terribacillus halophilus.
